Organism: Thermosulfurimonas marina SU872, genome GCF_012317585.1 (Thermodesulfobacteriota); 4 of 9 orthologous groups of one pathway present.

- UbiA, 4-hydroxybenzoate polyprenyltransferase (COG0382; EC 2.5.1.39): FVE67_RS03840 (WP_168719333.1, 286 aa)
- UbiD, 3-polyprenyl-4-hydroxybenzoate decarboxylase catalytic subunit (COG0043; EC 4.1.1.98): FVE67_RS05285 (WP_168719597.1, 488 aa)
- UbiX, 3-polyprenyl-4-hydroxybenzoate decarboxylase partner subunit (COG0163; EC 2.5.1.129): FVE67_RS03850 (WP_168719335.1, 187 aa)
- UbiG, 2-polyprenyl-6-hydroxyphenol methylase (COG2227; EC 2.1.1.222): FVE67_RS07015 (WP_246167864.1, 714 aa)
Not found in this genome: UbiC (COG3161), UbiH (COG0654), AarF (COG0661), COQ7 (COG2941), COQ4 (COG5031)

Pathway or system: Ubiquinone biosynthesis.
